Fructose and mannose metabolism - Sporosarcina trichiuri
KEGG pathway strb00051
Organism: Sporosarcina trichiuri (Prokaryotes > Bacteria > Bacilli > Sporosarcina)
Projected from a reference pathway through KEGG orthologs, so not all of it need apply to this organism.
Only part of this genome's gene assignments is listed here.
Class: Metabolism > Carbohydrate metabolism

Reactions
D-Fructose 6-phosphate => D-Fructose 1,6-bisphosphate. ATP + D-Fructose 6-phosphate <=> ADP + D-Fructose 1,6-bisphosphate (R00756, EC 2.7.1.11). Catalysed by 6-phosphofructokinase 1: pfkA (QWT68_03065).
D-Fructose 1,6-bisphosphate => D-Fructose 6-phosphate. D-Fructose 1,6-bisphosphate + H2O <=> D-Fructose 6-phosphate + Orthophosphate (R00762, EC 3.1.3.11). Catalysed by fructose-1,6-bisphosphatase II: glpX (QWT68_10575).
D-Fructose 1,6-bisphosphate <=> D-Glyceraldehyde 3-phosphate. D-Fructose 1,6-bisphosphate <=> Glycerone phosphate + D-Glyceraldehyde 3-phosphate (R01068, EC 4.1.2.13). Catalysed by fructose-bisphosphate aldolase, class I: QWT68_14385.
D-Glyceraldehyde 3-phosphate <=> Glycerone phosphate (R01015, EC 5.3.1.1). Catalysed by triosephosphate isomerase (TIM): tpiA (QWT68_01665).
D-Fructose 1-phosphate <=> Glycerone phosphate + D-Glyceraldehyde (R02568, EC 4.1.2.13). Catalysed by fructose-bisphosphate aldolase, class I: QWT68_14385.
D-Fructose 1-phosphate => D-Fructose 1,6-bisphosphate. ATP + D-Fructose 1-phosphate <=> ADP + D-Fructose 1,6-bisphosphate (R13203, EC 2.7.1.56). Catalysed by 1-phosphofructokinase: pfkB (QWT68_15165).
D-Fructose => D-Fructose 1-phosphate. Protein N(pi)-phospho-L-histidine + D-Fructose <=> Protein histidine + D-Fructose 1-phosphate (R03232, EC 2.7.1.202). Catalysed by fructose PTS system EIIBC or EIIC component: QWT68_15160.
D-Allose 6-phosphate <=> D-Allulose 6-phosphate (R09030, EC 5.3.1.6). Catalysed by ribose 5-phosphate isomerase B: rpiB (QWT68_10515).
